Organism: Duganella vulcania. Proteins placed by automatic annotation (unreviewed entries).

Member: acyl phosphate:glycerol-3-phosphate acyltransferase (EC 2.3.1.275). Genes: plsY (GTP81_23180, A0A845HLM0)
  an acyl phosphate + sn-glycerol 3-phosphate = a 1-acyl-sn-glycero-3-phosphate + phosphate [RHEA:34075]
Member: phosphate acyltransferase (EC 2.3.1.274). Genes: plsX (GTP81_26675, A0A845HNN3)
  a fatty acyl-[ACP] + phosphate = an acyl phosphate + holo-[ACP] [RHEA:42292]

Pathway: phospholipid metabolism (lipid metabolism) in Duganella vulcania.
